Butanoate metabolism - Desulfotalea psychrophila
KEGG pathway dps00650
Organism: Desulfotalea psychrophila (Prokaryotes > Bacteria > Thermodesulfobacteriota > Desulfotalea)
Projected from a reference pathway through KEGG orthologs, so not all of it need apply to this organism.
Class: Metabolism > Carbohydrate metabolism

Reactions
  L-Glutamate => 4-Aminobutanoate. L-Glutamate <=> 4-Aminobutanoate + CO2 (R00261, EC 4.1.1.15). Catalysed by glutamate decarboxylase: glutamate decarboxylase (DP0385).
  Succinate <=> Fumarate. Quinone + Succinate <=> Hydroquinone + Fumarate (R02164, EC 1.3.5.1). Catalysed by succinate dehydrogenase flavoprotein subunit: sdhA (DP2136); succinate dehydrogenase iron-sulfur subunit: DP2137; succinate dehydrogenase cytochrome b subunit: hypothetical protein (DP2135).
  Pyruvate => (S)-2-Acetolactate. (S)-2-Acetolactate + CO2 <=> 2 Pyruvate (R00226, EC 2.2.1.6). Catalysed by acetolactate synthase I/II/III large subunit: acetolactate synthase isozyme III (DP2769); acetolactate synthase I/III small subunit: acetolactate synthase (DP2770).
  Pyruvate => Acetyl-CoA. 2 Reduced ferredoxin + Acetyl-CoA + CO2 + 2 H+ <=> 2 Oxidized ferredoxin + Pyruvate + CoA (R01196, EC 1.2.7.1, 1.2.7.11). Catalysed by pyruvate ferredoxin oxidoreductase alpha subunit: DP1200; pyruvate ferredoxin oxidoreductase beta subunit: DP1201; pyruvate ferredoxin oxidoreductase gamma subunit: DP1199; 2-oxoglutarate/2-oxoacid ferredoxin oxidoreductase subunit alpha: DP0892, oforA (DP2103), DP2321; 2-oxoglutarate/2-oxoacid ferredoxin oxidoreductase subunit beta: DP0891, oforB (DP2102), DP2320; pyruvate-ferredoxin/flavodoxin oxidoreductase: pfor (DP2886).
  Glutaconyl-1-CoA => Crotonoyl-CoA. Glutaconyl-1-CoA <=> Crotonoyl-CoA + CO2 (R03028, EC 1.3.8.6, 7.2.4.5). Catalysed by carboxybiotin decarboxylase: DP0687.

Compounds on the reference map, across all species
Pyruvate; Acetyl-CoA; L-Glutamate; 2-Oxoglutarate; Succinate; Thiamin diphosphate; Fumarate; Butanoyl-CoA; Acetoacetate; Succinate semialdehyde; Butanoic acid; Acetoacetyl-CoA; 4-Aminobutanoate; (S)-3-Hydroxy-3-methylglutaryl-CoA; (R)-Malate; Diacetyl; (R)-Acetoin; Crotonoyl-CoA; 2-Acetolactate; 4-Hydroxybutanoic acid; (R)-3-Hydroxybutanoate; (S)-3-Hydroxybutanoyl-CoA; Maleic acid; Butanal; (S)-Acetoin; Vinylacetyl-CoA; Glutaconyl-1-CoA; Butanoylphosphate; 2-Hydroxyglutarate; (R,R)-Butane-2,3-diol; (S,S)-Butane-2,3-diol; 2-Hydroxyglutaryl-CoA; (R)-3-Hydroxybutanoyl-CoA; (R)-3-((R)-3-Hydroxybutanoyloxy)butanoate; 2-(alpha-Hydroxyethyl)thiamine diphosphate; 1-Butanol; Poly-beta-hydroxybutyrate; 3-Butynoate; 3-Butyn-1-al; 3-Butyn-1-ol
